Organism: Sulfurimonas paralvinellae. Proteins placed by automatic annotation (unreviewed entries).

Sub-pathway: sirohydrochlorin from precorrin-2
Step 1 of 1: precorrin-2 dehydrogenase (EC 1.3.1.76). Genes: FM071_03450 (A0A7M1B6Q9)
  precorrin-2 + NAD(+) = sirohydrochlorin + NADH + 2 H(+) [RHEA:15613]

Not placed at a step:
Other members. Genes: cobA (FM071_03510, A0A7M1B6Q5)

Pathway: siroheme biosynthesis (porphyrin-containing compound metabolism) in Sulfurimonas paralvinellae.
